Organism: Pan troglodytes

Ligands in cell-cell communication lists:
1. REN (Renin): listed by ConnectomeDB2025; inferred from the human pair; PMID 12045255

Receptor: ATP6AP2